Acinetobacter sp. XS-4

Carbohydrate-active enzymes of this genome, by CAZy family (locus or protein name [GenBank protein]).
Taxonomy ID: 2923375
Lineage: cellular organisms; Bacteria; Pseudomonadati; Pseudomonadota; Gammaproteobacteria; Moraxellales; Moraxellaceae; Acinetobacter; unclassified Acinetobacter
Glycoside Hydrolases (GH) in 14 proteins; GlycosylTransferases (GT) in 23 proteins; Carbohydrate Esterases (CE) in 3 proteins; Carbohydrate-Binding Modules (CBM) in 4 proteins

GH3 (1): MMY79_16835 (NagZ) [USP40047.1]
GH23 (4): MMY79_18390 [USP40334.1]; MMY79_02405 [USP40956.1]; MMY79_04245 [USP41289.1]; MMY79_04230 [USP41286.1]
GH23+CBM50+CBM50+CBM50+CBM50+CBM50+CBM50+CBM50+CBM50 (1): MMY79_14100 [USP39549.1]
GH24 (1): MMY79_06945 [USP41795.1]
GH25 (1): MMY79_18335 [USP40325.1]
GH103 (2): MMY79_19305 [USP40496.1]; MMY79_05680 (MltB) [USP41556.1]
GH108 (1): MMY79_13135 [USP39368.1]
GHnc (2): MMY79_04705 (MltG) [USP41374.1]; MMY79_05675 [USP41555.1]
GT2 (7): MMY79_14700 (PgaC) [USP39663.1]; MMY79_06460 (PgaC) [USP41700.1]; MMY79_04405 [USP41317.1]; MMY79_04915 [USP41412.1]; MMY79_09285 (fragment) [USP42231.1]; MMY79_16735 [USP40028.1]; MMY79_02910 [USP41044.1]
GT4 (7): MMY79_02915 [USP41045.1]; MMY79_17145 [USP40107.1]; MMY79_13860 [USP39504.1]; MMY79_19020 [USP40445.1]; MMY79_15760 [USP39857.1]; MMY79_16825 [USP42434.1]; MMY79_19005 [USP42451.1]
GT19 (1): MMY79_10425 (LpxB) [USP38857.1]
GT20 (1): MMY79_15415 [USP39793.1]
GT28 (1): MMY79_00685 (MurG) [USP40639.1]
GT30 (1): MMY79_00800 [USP40661.1]
GT51 (3): MMY79_01510 (PonA) [USP40794.1]; MMY79_14435 (MtgA) [USP39614.1]; MMY79_05855 (MrcB) [USP41588.1]
GT119 (2): MMY79_05685 (RodA) [USP41557.1]; MMY79_18100 (FtsW) [USP40278.1]
CE4 (1): MMY79_00610 (PuuE) [USP40624.1]
CE4+GH153 (1): MMY79_14705 (PgaB) [USP39664.1]
CE11 (1): MMY79_00715 (LpxC) [USP40645.1]
CBM50 (3): MMY79_15330 (LysM) [USP39777.1]; MMY79_18460 [USP40343.1]; MMY79_05200 [USP41469.1]